EMBL GEMs Phaeodactylibacter xiamenensis KD52: Anaplerotic Reactions
Organism: Phaeodactylibacter xiamenensis KD52
8 reactions and 9 genes.
The model file names no subsystems; reactions are grouped by the subsystem or pathway that their identifiers have in BiGG, VMH, KEGG or MetaCyc, so a group may be only a fragment of its pathway.

1. Isocitrate lyase, EC 4.1.3.1
   Isocitrate → Glyoxylate + Succinate  (cytosol)
   Genes: WP_044215600.1

2. Malate synthase, EC 2.3.3.9
   Acetyl-CoA + Glyoxylate + H2O → Coenzyme A + H+ + L-Malate  (cytosol)
   Genes: WP_081968547.1

3. Malic enzyme (NAD), EC 1.1.1.39
   L-Malate + Nicotinamide adenine dinucleotide → CO2 + Nicotinamide adenine dinucleotide - reduced + Pyruvate  (cytosol)
   Genes: ACO08I_RS19775

4. Malic enzyme (NADP), EC 1.1.1.40
   L-Malate + Nicotinamide adenine dinucleotide phosphate → CO2 + Nicotinamide adenine dinucleotide phosphate - reduced + Pyruvate  (cytosol)
   Genes: ACO08I_RS19775

5. Inorganic diphosphatase, EC 3.6.1.1
   H2O + Diphosphate → H+ + 2 Phosphate  (cytosol)
   Genes: WP_044216242.1 or WP_044223013.1 or WP_044226430.1 or WP_044228174.1

6. Inorganic triphosphatase, EC 3.6.1.25
   H2O + Inorganic triphosphate → H+ + Phosphate + Diphosphate  (cytosol)
   Genes: WP_044216242.1 or WP_044226430.1

7. Phosphoenolpyruvate carboxylase, EC 4.1.1.31
   CO2 + H2O + Phosphoenolpyruvate → H+ + Oxaloacetate + Phosphate  (cytosol)
   Genes: WP_044225011.1

8. Phosphoenolpyruvate carboxykinase, EC 4.1.1.49
   ATP + Oxaloacetate → ADP + CO2 + Phosphoenolpyruvate  (cytosol)
   Genes: WP_044222479.1